MapMan bin: Protein homeostasis > proteolysis > serine-type peptidase activities > S8-class protease (subtilisin) families > protease (SBT6.1)
Species: Lolium perenne
Database: MapMan bin assignment (PLAZA 5.0)
Identifier: 19.4.2.1.6
Parent bin: Protein homeostasis > proteolysis > serine-type peptidase activities > S8-class protease (subtilisin) families

Genes assigned to this bin (1):
- V3.Lp_chr7_0.1G1270
